DNA replication in Bacillus safensis

Class: Genetic information processing. Proteins placed by automatic annotation (unreviewed entries).

Member: ribonucleoside-diphosphate reductase (EC 1.17.4.1). Genes: nrdF (FX981_03670, A0A0M2EC54), nrdE1 (FX981_03671, A0A5C0WL62)
  a 2'-deoxyribonucleoside 5'-diphosphate + [thioredoxin]-disulfide + H2O = a ribonucleoside 5'-diphosphate + [thioredoxin]-dithiol [RHEA:23252]
